Organism: Streptomyces apricus. Proteins placed by automatic annotation (unreviewed entries).

Member: glutamate--cysteine ligase (EC 6.3.2.2). Genes: egtA (FGF04_36130, A0A5A9ZX84)
  L-cysteine + L-glutamate + ATP = gamma-L-glutamyl-L-cysteine + ADP + phosphate + H(+) [RHEA:13285]
Member: L-histidine N(alpha)-methyltransferase (EC 2.1.1.44). Genes: egtD (FGF04_36115, A0A5A9ZVU7)
  L-histidine + 3 S-adenosyl-L-methionine = hercynine + 3 S-adenosyl-L-homocysteine + 3 H(+) [RHEA:38471]
Member: gamma-glutamyl hercynylcysteine S-oxide synthase (EC 1.14.99.50). Genes: egtB (FGF04_36125, A0A5A9ZY70)
  gamma-L-glutamyl-L-cysteine + hercynine + O2 = gamma-L-glutamyl-hercynylcysteine S-oxide + H2O [RHEA:42672]
Member: gamma-glutamyl hercynylcysteine S-oxide hydrolase (EC 3.5.1.118). Genes: egtC (FGF04_36120, A0A5A9ZVU8)
  gamma-L-glutamyl-hercynylcysteine S-oxide + H2O = S-(hercyn-2-yl)-L-cysteine S-oxide + L-glutamate [RHEA:42684]

Pathway: ergothioneine biosynthesis (amino-acid biosynthesis) in Streptomyces apricus.
